Pyruvate metabolism - Pectobacterium parmentieri RNS 08-42-1A
KEGG pathway ppar00620
Organism: Pectobacterium parmentieri RNS 08-42-1A (Prokaryotes > Bacteria > Enterobacteria > Pectobacterium)
Projected from a reference pathway through KEGG orthologs, so not all of it need apply to this organism.
Class: Metabolism > Carbohydrate metabolism

Pyruvate oxidation, pyruvate => acetyl-CoA (module M00307, complete in this genome):
1) Pyruvate + Thiamin diphosphate => 2-(alpha-Hydroxyethyl)thiamine diphosphate. Pyruvate + Thiamin diphosphate <=> 2-(alpha-Hydroxyethyl)thiamine diphosphate + CO2 (R00014, EC 1.2.4.1). Catalysed by pyruvate dehydrogenase E1 component: A8F97_22725.
2) 2-(alpha-Hydroxyethyl)thiamine diphosphate + Enzyme N6-(lipoyl)lysine <=> [Dihydrolipoyllysine-residue acetyltransferase] S-acetyldihydrolipoyllysine + Thiamin diphosphate (R03270, EC 1.2.4.1). Catalysed by pyruvate dehydrogenase E1 component: A8F97_22725.
3) [Dihydrolipoyllysine-residue acetyltransferase] S-acetyldihydrolipoyllysine <=> Acetyl-CoA + Enzyme N6-(dihydrolipoyl)lysine. Acetyl-CoA + Enzyme N6-(dihydrolipoyl)lysine <=> CoA + [Dihydrolipoyllysine-residue acetyltransferase] S-acetyldihydrolipoyllysine (R02569, EC 2.3.1.12). Catalysed by pyruvate dehydrogenase E2 component (dihydrolipoyllysine-residue acetyltransferase): aceF (A8F97_22730).
* Alternative to steps 1-3: Pyruvate => Acetyl-CoA. Pyruvate + CoA + NAD+ <=> Acetyl-CoA + CO2 + NADH + H+ (R00209, EC 1.2.1.104). Catalysed by pyruvate dehydrogenase E1 component: A8F97_22725; dihydrolipoyl dehydrogenase: A8F97_22735; pyruvate dehydrogenase E2 component (dihydrolipoyllysine-residue acetyltransferase): aceF. Alternatively: 2 Reduced ferredoxin + Acetyl-CoA + CO2 + 2 H+ <=> 2 Oxidized ferredoxin + Pyruvate + CoA (R01196, EC 1.2.7.1). Catalysed by pyruvate-ferredoxin/flavodoxin oxidoreductase: A8F97_14260. Alternatively: Pyruvate + CoA + Oxidized flavodoxin <=> Acetyl-CoA + CO2 + Reduced flavodoxin (R10866, EC 1.2.8.1). Catalysed by pyruvate-ferredoxin/flavodoxin oxidoreductase: A8F97_14260.
4) Enzyme N6-(dihydrolipoyl)lysine <=> Enzyme N6-(lipoyl)lysine. Enzyme N6-(dihydrolipoyl)lysine + NAD+ <=> Enzyme N6-(lipoyl)lysine + NADH + H+ (R07618, EC 1.8.1.4). Catalysed by dihydrolipoyl dehydrogenase: A8F97_22735.

Phosphate acetyltransferase-acetate kinase pathway, acetyl-CoA => acetate (module M00579, complete in this genome):
1) Acetyl-CoA <=> Acetyl phosphate. Acetyl-CoA + Orthophosphate <=> CoA + Acetyl phosphate (R00230, EC 2.3.1.8). Catalysed by phosphate acetyltransferase: A8F97_11345; putative phosphotransacetylase: A8F97_20975.
2) Acetyl phosphate <=> Acetate. ATP + Acetate <=> ADP + Acetyl phosphate (R00315, EC 2.7.2.1). Catalysed by acetate kinase: A8F97_11340.

CAM (Crassulacean acid metabolism), dark (module M00168, complete in this genome):
1) Phosphoenolpyruvate + CO2 => Oxaloacetate. Orthophosphate + Oxaloacetate <=> H2O + Phosphoenolpyruvate + CO2 (R00345, EC 4.1.1.31). Catalysed by phosphoenolpyruvate carboxylase: A8F97_19700.
2) Oxaloacetate <=> (S)-Malate. (S)-Malate + NAD+ <=> Oxaloacetate + NADH + H+ (R00342, EC 1.1.1.37). Catalysed by malate dehydrogenase: A8F97_15020.

Further reactions:
* (S)-Malate <=> Pyruvate + CO2. (S)-Malate + NADP+ <=> Pyruvate + CO2 + NADPH + H+ (R00216, EC 1.1.1.40). Catalysed by malate dehydrogenase (oxaloacetate-decarboxylating)(NADP+): A8F97_13985.
* Pyruvate <=> Phosphoenolpyruvate. ATP + Pyruvate + H2O <=> AMP + Phosphoenolpyruvate + Orthophosphate (R00199, EC 2.7.9.2). Catalysed by pyruvate, water dikinase: A8F97_04835.
* Phosphoenolpyruvate => Pyruvate. ATP + Pyruvate <=> ADP + Phosphoenolpyruvate (R00200, EC 2.7.1.40). Catalysed by pyruvate kinase: A8F97_04910, A8F97_00535, A8F97_08295.
* Acetyl phosphate => Acetate. Acetyl phosphate + H2O <=> Acetate + Orthophosphate (R00317, EC 3.6.1.7). Catalysed by acylphosphatase: A8F97_04400.
* Acetyl-CoA + Formate <=> Pyruvate. Acetyl-CoA + Formate <=> CoA + Pyruvate (R00212, EC 2.3.1.54). Catalysed by formate C-acetyltransferase: A8F97_08860.
* Acetate <=> Acetyl adenylate. ATP + Acetate <=> Diphosphate + Acetyl adenylate (R00316, EC 6.2.1.1). Catalysed by acetyl-CoA synthetase: A8F97_14355.
* Acetyl adenylate <=> Acetyl-CoA. Acetyl adenylate + CoA <=> AMP + Acetyl-CoA (R00236, EC 6.2.1.1). Catalysed by acetyl-CoA synthetase: A8F97_14355.
* Acetyl-CoA => Acetoacetyl-CoA. 2 Acetyl-CoA <=> CoA + Acetoacetyl-CoA (R00238, EC 2.3.1.9). Catalysed by acetyl-CoA C-acetyltransferase: A8F97_02795.
* Acetyl-CoA => (S)-Malate. (S)-Malate + CoA <=> Acetyl-CoA + H2O + Glyoxylate (R00472, EC 2.3.3.9). Catalysed by malate synthase: A8F97_21710.
* (S)-Malate <=> Pyruvate. (S)-Malate + NAD+ <=> Pyruvate + CO2 + NADH + H+ (R00214, EC 1.1.1.38). Catalysed by malate dehydrogenase (oxaloacetate-decarboxylating): A8F97_03815.
* Acetyl-CoA => Malonyl-CoA. ATP + Acetyl-CoA + HCO3- <=> ADP + Orthophosphate + Malonyl-CoA (R00742, EC 6.4.1.2). Catalysed by acetyl-CoA carboxylase, biotin carboxylase subunit: A8F97_17090; acetyl-CoA carboxylase carboxyl transferase subunit alpha: A8F97_01940; acetyl-CoA carboxylase carboxyl transferase subunit beta: A8F97_11425; acetyl-CoA carboxylase biotin carboxyl carrier protein: A8F97_17085.
* Acetyl-CoA => alpha-Isopropylmalate. alpha-Isopropylmalate + CoA <=> Acetyl-CoA + 3-Methyl-2-oxobutanoic acid + H2O (R01213, EC 2.3.3.13). Catalysed by 2-isopropylmalate synthase: A8F97_22530.
* Pyruvate <=> (R)-Lactate. (R)-Lactate + Quinone <=> Pyruvate + Hydroquinone (R11591, EC 1.1.5.12). Catalysed by D-lactate dehydrogenase (quinone): A8F97_12295.
* (R)-Lactate <=> Pyruvate. (R)-Lactate + NAD+ <=> Pyruvate + NADH + H+ (R00704, EC 1.1.1.28). Catalysed by D-lactate dehydrogenase (quinone): A8F97_12295; D-lactate dehydrogenase: A8F97_05710.
* Oxaloacetate <=> Phosphoenolpyruvate. ATP + Oxaloacetate <=> ADP + Phosphoenolpyruvate + CO2 (R00341, EC 4.1.1.49). Catalysed by phosphoenolpyruvate carboxykinase (ATP): A8F97_21115.
* Phosphoenolpyruvate => Pyruvate. Nucleoside triphosphate + Pyruvate <=> NDP + Phosphoenolpyruvate (R02320, EC 2.7.1.40). Catalysed by pyruvate kinase: A8F97_04910, A8F97_00535, A8F97_08295.
* (S)-Malate <=> Fumarate. (S)-Malate <=> Fumarate + H2O (R01082, EC 4.2.1.2). Catalysed by fumarate hydratase, class I: A8F97_13820; fumarate hydratase, class II: A8F97_06925.
* Fumarate => Succinate. Quinone + Succinate <=> Hydroquinone + Fumarate (R02164, EC 1.3.5.1). Catalysed by succinate dehydrogenase flavoprotein subunit: A8F97_21820; succinate dehydrogenase iron-sulfur subunit: A8F97_21815; succinate dehydrogenase subunit C: A8F97_21810; succinate dehydrogenase subunit D: A8F97_21805.
* (S)-Malate <=> Oxaloacetate. (S)-Malate + FAD <=> Oxaloacetate + FADH2 (R01257, EC 1.1.5.4). Catalysed by malate dehydrogenase (quinone): A8F97_11575.
* (S)-Lactate => Pyruvate. (S)-Lactate + 2 Ferricytochrome c <=> Pyruvate + 2 Ferrocytochrome c + 2 H+ (R00196, EC 1.1.2.3). Catalysed by L-lactate dehydrogenase (cytochrome): lldD (A8F97_19375).
* Ethanol <=> Acetaldehyde. Ethanol + NADP+ <=> Acetaldehyde + NADPH + H+ (R00746, EC 1.1.1.2). Catalysed by alcohol/geraniol dehydrogenase (NADP+): A8F97_12410.
* Acetaldehyde <=> Acetyl-CoA. Acetaldehyde + CoA + NAD+ <=> Acetyl-CoA + NADH + H+ (R00228, EC 1.2.1.10). Catalysed by acetaldehyde dehydrogenase / alcohol dehydrogenase: A8F97_07210.
* Acetaldehyde <=> Acetate. Acetaldehyde + NADP+ + H2O <=> Acetate + NADPH + H+ (R00711, EC 1.2.1.-). Catalysed by aldehyde dehydrogenase: A8F97_19255.
* Ethanol <=> Acetaldehyde. Ethanol + NAD+ <=> Acetaldehyde + NADH + H+ (R00754, EC 1.1.1.1). Catalysed by S-(hydroxymethyl)glutathione dehydrogenase / alcohol dehydrogenase: A8F97_09150; acetaldehyde dehydrogenase / alcohol dehydrogenase: A8F97_07210; alcohol dehydrogenase, propanol-preferring: A8F97_12425.
* (R)-S-Lactoylglutathione => (R)-Lactate. (R)-S-Lactoylglutathione + H2O <=> Glutathione + (R)-Lactate (R01736, EC 3.1.2.6). Catalysed by hydroxyacylglutathione hydrolase: A8F97_13190, A8F97_08585.
* Methylglyoxal => Pyruvate. Methylglyoxal + NAD+ + H2O <=> Pyruvate + NADH + H+ (R00203, EC 1.2.1.22). Catalysed by lactaldehyde dehydrogenase / glycolaldehyde dehydrogenase: A8F97_19370.
* (S)-Lactaldehyde => (S)-Lactate. (S)-Lactaldehyde + NAD+ + H2O <=> (S)-Lactate + NADH + H+ (R01446, EC 1.2.1.22). Catalysed by lactaldehyde dehydrogenase / glycolaldehyde dehydrogenase: A8F97_19370.
* (R)-S-Lactoylglutathione <=> Methylglyoxal. (R)-S-Lactoylglutathione <=> Glutathione + Methylglyoxal (R02530, EC 4.4.1.5). Catalysed by lactoylglutathione lyase: A8F97_06250, A8F97_05350.

Other genes on the map:
* A8F97_19180: bifunctional glyoxylate/hydroxypyruvate reductase B [K00090; EC 1.1.1.79, 1.1.1.81, 1.1.1.215]

Modules complete in this genome:
* Phosphate acetyltransferase-acetate kinase pathway, acetyl-CoA => acetate (M00579)
* CAM (Crassulacean acid metabolism), dark (M00168)
* Pyruvate oxidation, pyruvate => acetyl-CoA (M00307)
